Ribosome 30S subunit in Thioploca ingrica

Genome GCA_000828835.1 (Gammaproteobacteria); 21 of 21 orthologous groups present.

- RpsA, Ribosomal protein S1 (COG0539): THII_0035 (BAP54332.1, 559 aa)
- RpsB, Ribosomal protein S2 (COG0052): THII_1747 (BAP56044.1, 269 aa)
- RpsC, Ribosomal protein S3 (COG0092): THII_0306 (BAP54603.1, 220 aa)
- RpsD, Ribosomal protein S4 or related protein (COG0522): THII_0289 (BAP54586.1, 206 aa)
- RpsE, Ribosomal protein S5 (COG0098): THII_0295 (BAP54592.1, 169 aa)
- RpsF, Ribosomal protein S6 (COG0360): THII_3459 (BAP57756.1, 139 aa)
- RpsG, Ribosomal protein S7 (COG0049): THII_0316 (BAP54613.1, 156 aa)
- RpsH, Ribosomal protein S8 (COG0096): THII_0298 (BAP54595.1, 130 aa)
- RpsI, Ribosomal protein S9 (COG0103): THII_2114 (BAP56411.1, 129 aa), THII_3850 (BAP58147.1, 129 aa)
- RpsJ, Ribosomal protein S10 (COG0051): THII_0313 (BAP54610.1, 103 aa)
- RpsK, Ribosomal protein S11 (COG0100): THII_0290 (BAP54587.1, 129 aa)
- RpsL, Ribosomal protein S12 (COG0048): THII_0317 (BAP54614.1, 124 aa)
- RpsM, Ribosomal protein S13 (COG0099): THII_0291 (BAP54588.1, 118 aa)
- RpsN, Ribosomal protein S14 (COG0199): THII_0299 (BAP54596.1, 101 aa)
- RpsO, Ribosomal protein S15P/S13E (COG0184): THII_1180 (BAP55477.1, 89 aa)
- RpsP, Ribosomal protein S16 (COG0228): THII_3879 (BAP58176.1, 118 aa)
- RpsQ, Ribosomal protein S17 (COG0186): THII_0303 (BAP54600.1, 91 aa)
- RpsR, Ribosomal protein S18 (COG0238): THII_3458 (BAP57755.1, 75 aa)
- RpsS, Ribosomal protein S19 (COG0185): THII_0308 (BAP54605.1, 91 aa)
- RpsT, Ribosomal protein S20 (COG0268): THII_2982 (BAP57279.1, 89 aa)
- RpsU, Ribosomal protein S21 (COG0828): THII_1905 (BAP56202.1, 71 aa)
